Organism: Tahibacter aquaticus. Proteins placed by automatic annotation (unreviewed entries).

Member: D-alanine--D-alanine ligase (EC 6.3.2.4). Genes: ddl (DFR29_101347, A0A4R6ZAE3)
  2 D-alanine + ATP = D-alanyl-D-alanine + ADP + phosphate + H(+) [RHEA:11224]
Member: UDP-N-acetylmuramate dehydrogenase (EC 1.3.1.98). Genes: murB (DFR29_11082, A0A4R6YT85)
  UDP-N-acetyl-alpha-D-muramate + NADP(+) = UDP-N-acetyl-3-O-(1-carboxyvinyl)-alpha-D-glucosamine + NADPH + H(+) [RHEA:12248]
Member: UDP-N-acetylmuramoyl-L-alanine--D-glutamate ligase (EC 6.3.2.9). Genes: murD (DFR29_101147, A0A4R6Z9D7)
  UDP-N-acetyl-alpha-D-muramoyl-L-alanine + D-glutamate + ATP = UDP-N-acetyl-alpha-D-muramoyl-L-alanyl-D-glutamate + ADP + phosphate + H(+) [RHEA:16429]
Member: UDP-N-acetylglucosamine 1-carboxyvinyltransferase (EC 2.5.1.7). Genes: murA (DFR29_104241, A0A4R6Z2J7)
  phosphoenolpyruvate + UDP-N-acetyl-alpha-D-glucosamine = UDP-N-acetyl-3-O-(1-carboxyvinyl)-alpha-D-glucosamine + phosphate [RHEA:18681]
Member: UDP-N-acetylmuramate--L-alanine ligase (EC 6.3.2.8). Genes: murC (DFR29_101348, A0A4R6ZA16)
  UDP-N-acetyl-alpha-D-muramate + L-alanine + ATP = UDP-N-acetyl-alpha-D-muramoyl-L-alanine + ADP + phosphate + H(+) [RHEA:23372]
Member: UDP-N-acetylmuramoyl-L-alanyl-D-glutamate--2,6-diaminopimelate ligase (EC 6.3.2.13). Genes: murE (DFR29_101353, A0A4R6Z9X6)
  UDP-N-acetyl-alpha-D-muramoyl-L-alanyl-D-glutamate + meso-2,6-diaminopimelate + ATP = UDP-N-acetyl-alpha-D-muramoyl-L-alanyl-gamma-D-glutamyl-meso-2,6-diaminopimelate + ADP + phosphate + H(+) [RHEA:23676]
Member: peptidoglycan glycosyltransferase (EC 2.4.99.28). Genes: mtgA (DFR29_113140, A0A4R6YRD6), DFR29_110192 (A0A4R6YTI4), DFR29_107124 (A0A4R6YWB2), DFR29_106108 (A0A4R6YYD6), DFR29_101237 (A0A4R6Z9L9), ftsW (DFR29_101350, A0A4R6Z9X0), mrdB (DFR29_101558, A0A4R6ZB08)
  [GlcNAc-(1->4)-Mur2Ac(oyl-L-Ala-gamma-D-Glu-L-Lys-D-Ala-D-Ala)](n)-di-trans,octa-cis-undecaprenyl diphosphate + beta-D-GlcNAc-(1->4)-Mur2Ac(oyl-L-Ala-gamma-D-Glu-L-Lys-D-Ala-D-Ala)-di-trans,octa-cis-undecaprenyl diphosphate = [GlcNAc-(1->4)-Mur2Ac(oyl-L-Ala-gamma-D-Glu-L-Lys-D-Ala-D-Ala)](n+1)-di-trans,octa-cis-undecaprenyl diphosphate + di-trans,octa-cis-undecaprenyl diphosphate + H(+) [RHEA:23708]
Member: UDP-N-acetylmuramoyl-tripeptide--D-alanyl-D-alanine ligase (EC 6.3.2.10). Genes: murF (DFR29_101352, A0A4R6ZAK1)
  D-alanyl-D-alanine + UDP-N-acetyl-alpha-D-muramoyl-L-alanyl-gamma-D-glutamyl-meso-2,6-diaminopimelate + ATP = UDP-N-acetyl-alpha-D-muramoyl-L-alanyl-gamma-D-glutamyl-meso-2,6-diaminopimeloyl-D-alanyl-D-alanine + ADP + phosphate + H(+) [RHEA:28374]
Member: phospho-N-acetylmuramoyl-pentapeptide-transferase (EC 2.7.8.13). Genes: mraY (DFR29_101351, A0A4R6Z9X5)
  UDP-N-acetyl-alpha-D-muramoyl-L-alanyl-gamma-D-glutamyl-meso-2,6-diaminopimeloyl-D-alanyl-D-alanine + di-trans,octa-cis-undecaprenyl phosphate = di-trans,octa-cis-undecaprenyl diphospho-N-acetyl-alpha-D-muramoyl-L-alanyl-D-glutamyl-meso-2,6-diaminopimeloyl-D-alanyl-D-alanine + UMP [RHEA:28386]
Member: undecaprenyldiphospho-muramoylpentapeptide beta-N-acetylglucosaminyltransferase (EC 2.4.1.227). Genes: murG (DFR29_101349, A0A4V3DNK3)
  di-trans,octa-cis-undecaprenyl diphospho-N-acetyl-alpha-D-muramoyl-L-alanyl-D-glutamyl-meso-2,6-diaminopimeloyl-D-alanyl-D-alanine + UDP-N-acetyl-alpha-D-glucosamine = di-trans,octa-cis-undecaprenyl diphospho-[N-acetyl-alpha-D-glucosaminyl-(1->4)]-N-acetyl-alpha-D-muramoyl-L-alanyl-D-glutamyl-meso-2,6-diaminopimeloyl-D-alanyl-D-alanine + UDP + H(+) [RHEA:31227]
Member: UDP-N-acetyl-alpha-D-muramoyl-L-alanyl-L-glutamate epimerase (EC 5.1.1.23). Genes: murL (DFR29_101148, A0A4R6Z9E0)
  UDP-N-acetyl-alpha-D-muramoyl-L-alanyl-L-glutamate + ATP + H2O = UDP-N-acetyl-alpha-D-muramoyl-L-alanyl-D-glutamate + AMP + diphosphate + H(+) [RHEA:58812]
Other members. Genes: DFR29_11056 (A0A4R6YTF7), DFR29_1017 (A0A4R6Z9Q8), ftsI (DFR29_101354, A0A4R6Z9X8), DFR29_101554 (A0A4R6ZAF0), mrdA (DFR29_101559, A0A4R6ZAL1), murJ (DFR29_107105, A0A4V3DM70)

Pathway: peptidoglycan biosynthesis (cell wall biogenesis) in Tahibacter aquaticus.
